Dimethylallyl diphosphate biosynthesis in Eudyptes chrysocome

Class: Isoprenoid biosynthesis. Proteins placed by automatic annotation (unreviewed entries).

Sub-pathway: dimethylallyl diphosphate from isopentenyl diphosphate
Step 1 of 1: isopentenyl-diphosphate Delta-isomerase (EC 5.3.3.2). Genes: IDI1 (FQV12_0002540, A0A8J4NZ15)
  isopentenyl diphosphate = dimethylallyl diphosphate [RHEA:23284]
